Organism: Actinidia chinensis
Source: MapMan bin assignment (PLAZA 5.0)

Factor (2):
Actinidia03680 Actinidia40072

Factor (1):
Actinidia09721

Factor (1):
Actinidia05602

MapMan bin: Chromatin organisation > nucleosome remodeling > other chromatin remodeling activities > Rad5/16-like group
Identifier: 12.4.8.3
Parent bin: Chromatin organisation > nucleosome remodeling > other chromatin remodeling activities
Child terms with annotated genes: Chromatin organisation > nucleosome remodeling > other chromatin remodeling activities > Rad5/16-like group > chromatin remodeling factor (Rad5) (2); Chromatin organisation > nucleosome remodeling > other chromatin remodeling activities > Rad5/16-like group > chromatin remodeling factor (Rad5-like) (1); Chromatin organisation > nucleosome remodeling > other chromatin remodeling activities > Rad5/16-like group > chromatin remodeling factor (Ris1) (1)
